Pathway: Terpenoid backbone biosynthesis - Terriglobus roseus
KEGG pathway trs00900
Organism: Terriglobus roseus (Prokaryotes > Bacteria > Acidobacteriota > Terriglobus)
Derived from the reference map by orthology, which does not show that the pathway is active here.
Class: Metabolism > Metabolism of terpenoids and polyketides

[C5 isoprenoid biosynthesis, non-mevalonate pathway (module M00096, partly present)]
(1) D-Glyceraldehyde 3-phosphate + Pyruvate <=> 1-Deoxy-D-xylulose 5-phosphate. Pyruvate + D-Glyceraldehyde 3-phosphate <=> 1-Deoxy-D-xylulose 5-phosphate + CO2 (R05636, EC 2.2.1.7). Catalysed by 1-deoxy-D-xylulose-5-phosphate synthase: Terro_3461.
(2) 1-Deoxy-D-xylulose 5-phosphate => 2-C-Methyl-D-erythritol 4-phosphate. 2-C-Methyl-D-erythritol 4-phosphate + NADP+ <=> 1-Deoxy-D-xylulose 5-phosphate + NADPH + H+ (R05688, EC 1.1.1.267). Catalysed by 1-deoxy-D-xylulose-5-phosphate reductoisomerase: Terro_0926.
(3) 2-C-Methyl-D-erythritol 4-phosphate => 4-(Cytidine 5'-diphospho)-2-C-methyl-D-erythritol. 2-C-Methyl-D-erythritol 4-phosphate + CTP <=> 4-(Cytidine 5'-diphospho)-2-C-methyl-D-erythritol + Diphosphate (R05633, EC 2.7.7.60). Catalysed by 2-C-methyl-D-erythritol 4-phosphate cytidylyltransferase: Terro_0734.
(4) 4-(Cytidine 5'-diphospho)-2-C-methyl-D-erythritol => 2-Phospho-4-(cytidine 5'-diphospho)-2-C-methyl-D-erythritol. 4-(Cytidine 5'-diphospho)-2-C-methyl-D-erythritol + ATP <=> 2-Phospho-4-(cytidine 5'-diphospho)-2-C-methyl-D-erythritol + ADP (R05634, EC 2.7.1.148). Catalysed by 4-diphosphocytidyl-2-C-methyl-D-erythritol kinase: Terro_0535.
(5) 2-Phospho-4-(cytidine 5'-diphospho)-2-C-methyl-D-erythritol => 2-C-Methyl-D-erythritol 2,4-cyclodiphosphate. 2-Phospho-4-(cytidine 5'-diphospho)-2-C-methyl-D-erythritol <=> 2-C-Methyl-D-erythritol 2,4-cyclodiphosphate + CMP (R05637, EC 4.6.1.12). Catalysed by 2-C-methyl-D-erythritol 2,4-cyclodiphosphate synthase: Terro_0733.
(6) 2-C-Methyl-D-erythritol 2,4-cyclodiphosphate => 1-Hydroxy-2-methyl-2-butenyl 4-diphosphate. 2-C-Methyl-D-erythritol 2,4-cyclodiphosphate + 2 Reduced ferredoxin <=> 1-Hydroxy-2-methyl-2-butenyl 4-diphosphate + H2O + 2 Oxidized ferredoxin (R08689, EC 1.17.7.1). Catalysed by (E)-4-hydroxy-3-methylbut-2-enyl-diphosphate synthase: Terro_1092. Alternatively: 1-Hydroxy-2-methyl-2-butenyl 4-diphosphate + H2O + Oxidized flavodoxin <=> 2-C-Methyl-D-erythritol 2,4-cyclodiphosphate + Reduced flavodoxin (R10859, EC 1.17.7.3). Catalysed by (E)-4-hydroxy-3-methylbut-2-enyl-diphosphate synthase: Terro_1092.
(7) 1-Hydroxy-2-methyl-2-butenyl 4-diphosphate => Isopentenyl diphosphate. 1-Hydroxy-2-methyl-2-butenyl 4-diphosphate + 2 Reduced ferredoxin + 2 H+ <=> Isopentenyl diphosphate + 2 Oxidized ferredoxin + H2O (R05884, EC 1.17.7.4). Catalysed by 4-hydroxy-3-methylbut-2-en-1-yl diphosphate reductase: Terro_1977, Terro_2343.
(8) Isopentenyl diphosphate <=> Dimethylallyl diphosphate. Reaction R01123. No gene is listed for this step.

[C10-C20 isoprenoid biosynthesis, bacteria (module M00364, partly present)]
(1) Dimethylallyl diphosphate + Isopentenyl diphosphate => Geranyl diphosphate. Dimethylallyl diphosphate + Isopentenyl diphosphate <=> Diphosphate + Geranyl diphosphate (R01658, EC 2.5.1.1). Catalysed by farnesyl diphosphate synthase: Terro_0269; geranylgeranyl diphosphate synthase, type II: Terro_3538.
(2) Geranyl diphosphate + Isopentenyl diphosphate => trans,trans-Farnesyl diphosphate. Geranyl diphosphate + Isopentenyl diphosphate <=> Diphosphate + trans,trans-Farnesyl diphosphate (R02003, EC 2.5.1.10). Catalysed by farnesyl diphosphate synthase: Terro_0269; geranylgeranyl diphosphate synthase, type II: Terro_3538.
(3) trans,trans-Farnesyl diphosphate + Isopentenyl diphosphate => Geranylgeranyl diphosphate. trans,trans-Farnesyl diphosphate + Isopentenyl diphosphate <=> Diphosphate + Geranylgeranyl diphosphate (R02061, EC 2.5.1.29). Catalysed by geranylgeranyl diphosphate synthase, type II: Terro_3538.

[Further reactions]
* trans-Anhydromevalonate 5-phosphate => Isopentenyl phosphate. trans-Anhydromevalonate 5-phosphate <=> Isopentenyl phosphate + CO2 (R12895, EC 4.1.1.126). Catalysed by flavin prenyltransferase: Terro_1557.
* 1-Hydroxy-2-methyl-2-butenyl 4-diphosphate => Dimethylallyl diphosphate. Dimethylallyl diphosphate + 2 Oxidized ferredoxin + H2O <=> 1-Hydroxy-2-methyl-2-butenyl 4-diphosphate + 2 Reduced ferredoxin + 2 H+ (R08210, EC 1.17.7.4). Catalysed by 4-hydroxy-3-methylbut-2-en-1-yl diphosphate reductase: Terro_1977, Terro_2343.
* trans,trans-Farnesyl diphosphate => di-trans,poly-cis-Undecaprenyl diphosphate. trans,trans-Farnesyl diphosphate + 8 Isopentenyl diphosphate <=> di-trans,poly-cis-Undecaprenyl diphosphate + 8 Diphosphate (R06447, EC 2.5.1.31). Catalysed by undecaprenyl diphosphate synthase: Terro_0930.
* trans,trans-Farnesyl diphosphate => all-trans-Octaprenyl diphosphate. trans,trans-Farnesyl diphosphate + 5 Isopentenyl diphosphate <=> all-trans-Octaprenyl diphosphate + 5 Diphosphate (R09248, EC 2.5.1.90). Catalysed by octaprenyl-diphosphate synthase: Terro_1375.
